Purine and Pyrimidine Biosynthesis in Altererythrobacter dongtanensis KCTC 22672
Subsystem of EMBL GEMs Altererythrobacter dongtanensis KCTC 22672, a genome-scale metabolic model of Altererythrobacter dongtanensis KCTC 22672. It holds 21 reactions and 22 genes.
The model file names no subsystems; reactions are grouped by the subsystem or pathway that their identifiers have in BiGG, VMH, KEGG or MetaCyc, so a group may be only a fragment of its pathway.

reaction | equation | compartment | EC | gene rule | PMID
ADSS: Adenylosuccinate synthase | L-Aspartate + GTP + IMP => N6-(1,2-Dicarboxyethyl)-AMP + GDP + 2 H+ + Phosphate | cytosol | 6.3.4.4 | WP_067678136.1 | -
ADSL1r: Adenylsuccinate lyase | N6-(1,2-Dicarboxyethyl)-AMP <=> AMP + Fumarate | cytosol | 4.3.2.2 | WP_067677746.1 | -
ADSL2r: Adenylosuccinate lyase | (S)-2-[5-Amino-1-(5-phospho-D-ribosyl)imidazole-4-carboxamido]succinate <=> 5-Amino-1-(5-Phospho-D-ribosyl)imidazole-4-carboxamide + Fumarate | cytosol | 4.3.2.2 | WP_067677746.1 | -
AICART: Phosphoribosylaminoimidazolecarboxamide formyltransferase | 10-Formyltetrahydrofolate + 5-Amino-1-(5-Phospho-D-ribosyl)imidazole-4-carboxamide <=> 5-Formamido-1-(5-phospho-D-ribosyl)imidazole-4-carboxamide + 5,6,7,8-Tetrahydrofolate | cytosol | 2.1.2.3 | WP_067676298.1 | -
IMPC: IMP cyclohydrolase | H2O + IMP <=> 5-Formamido-1-(5-phospho-D-ribosyl)imidazole-4-carboxamide | cytosol | 3.5.4.10 | WP_067676298.1 | -
GARFT: Phosphoribosylglycinamide formyltransferase | 10-Formyltetrahydrofolate + N1-(5-Phospho-D-ribosyl)glycinamide <=> N2-Formyl-N1-(5-phospho-D-ribosyl)glycinamide + H+ + 5,6,7,8-Tetrahydrofolate | cytosol | 2.1.2.2 | WP_067676567.1 or WP_074428299.1 | -
PRFGS: Phosphoribosylformylglycinamidine synthase | ATP + N2-Formyl-N1-(5-phospho-D-ribosyl)glycinamide + L-Glutamine + H2O => ADP + 2-(Formamido)-N1-(5-phospho-D-ribosyl)acetamidine + L-Glutamate + H+ + Phosphate | cytosol | 6.3.5.3 | WP_067679552.1 | -
PRAIS: Phosphoribosylaminoimidazole synthase | ATP + 2-(Formamido)-N1-(5-phospho-D-ribosyl)acetamidine => ADP + 5-amino-1-(5-phospho-D-ribosyl)imidazole + 2 H+ + Phosphate | cytosol | 6.3.3.1 | WP_067682358.1 | -
ASPCT: Aspartate carbamoyltransferase | L-Aspartate + Carbamoyl phosphate => N-Carbamoyl-L-aspartate + H+ + Phosphate | cytosol | 2.1.3.2 | WP_067682576.1 | -
DHORTS: Dihydroorotase | (S)-Dihydroorotate + H2O <=> N-Carbamoyl-L-aspartate + H+ | cytosol | 3.5.2.3 | WP_067680478.1 or WP_067680498.1 or WP_067681258.1 or WP_067682583.1 | -
CTPS2: CTP synthase (glutamine) | ATP + L-Glutamine + H2O + UTP => ADP + CTP + L-Glutamate + 2 H+ + Phosphate | cytosol | 6.3.4.2 | WP_067679811.1 | -
DHORD2: Dihydoorotic acid dehydrogenase (quinone8) | (S)-Dihydroorotate + Ubiquinone-8 => Orotate + Ubiquinol-8 | cytosol | - | - | -
ORPT: Orotate phosphoribosyltransferase | Orotidine 5'-phosphate + Diphosphate <=> Orotate + 5-Phospho-alpha-D-ribose 1-diphosphate | cytosol | 2.4.2.10 | WP_067678328.1 | -
GLUPRT: Glutamine phosphoribosyldiphosphate amidotransferase | L-Glutamine + H2O + 5-Phospho-alpha-D-ribose 1-diphosphate => L-Glutamate + Diphosphate + 5-Phospho-beta-D-ribosylamine | cytosol | 2.4.2.14 | WP_067679223.1 or WP_084001511.1 | -
PRAGSr: Phosphoribosylglycinamide synthase | ATP + Glycine + 5-Phospho-beta-D-ribosylamine <=> ADP + N1-(5-Phospho-D-ribosyl)glycinamide + H+ + Phosphate | cytosol | 6.3.4.13 | WP_067675989.1 or WP_067682358.1 | -
GART: GAR transformylase-T | ATP + Formate + N1-(5-Phospho-D-ribosyl)glycinamide => ADP + N2-Formyl-N1-(5-phospho-D-ribosyl)glycinamide + H+ + Phosphate | cytosol | 2.1.2.- | WP_067676567.1 | -
IMPD: IMP dehydrogenase | H2O + IMP + Nicotinamide adenine dinucleotide => H+ + Nicotinamide adenine dinucleotide - reduced + Xanthosine 5'-phosphate | cytosol | 1.1.1.205 | WP_067679200.1 | -
GMPS: GMP synthase | ATP + Ammonium + Xanthosine 5'-phosphate => AMP + GMP + 2 H+ + Diphosphate | cytosol | 6.3.5.2 | WP_067676403.1 or WP_067676732.1 | -
GMPS2: GMP synthase | ATP + L-Glutamine + H2O + Xanthosine 5'-phosphate => AMP + L-Glutamate + GMP + 2 H+ + Diphosphate | cytosol | 6.3.5.2 | WP_067676403.1 or WP_067676732.1 | -
OMPDC: Orotidine-5'-phosphate decarboxylase | H+ + Orotidine 5'-phosphate => CO2 + UMP | cytosol | 4.1.1.23 | WP_067677736.1 | -
PRASCSi: Phosphoribosylaminoimidazolesuccinocarboxamide synthase | 5-amino-1-(5-phospho-D-ribosyl)imidazole-4-carboxylate + L-Aspartate + ATP => (S)-2-[5-Amino-1-(5-phospho-D-ribosyl)imidazole-4-carboxamido]succinate + ADP + H+ + Phosphate | cytosol | 6.3.2.6 | WP_067681527.1 | -

Genes: WP_067677746.1, WP_067678136.1, WP_067676298.1, WP_067682576.1, WP_067679811.1, WP_067680478.1, WP_067680498.1, WP_067681258.1, WP_067682583.1, WP_067676567.1, WP_074428299.1, WP_067679223.1, WP_084001511.1, WP_067676403.1, WP_067676732.1, WP_067679200.1, WP_067677736.1, WP_067678328.1, WP_067675989.1, WP_067682358.1, WP_067681527.1, WP_067679552.1